Beta-alanine metabolism in Dyadobacter fermentans DSM 18053
Subsystem of AGORA2 Dyadobacter fermentans DSM 18053, a genome-scale metabolic model of Dyadobacter fermentans DSM 18053, version 2.01. It holds 4 reactions and 4 genes.

1. Aminobutyraldehyde Dehydrogenase, EC 1.2.1.-, 1.2.1.19, 1.2.1.3
   4-Aminobutanal + H2O + NAD+ → 4-Aminobutanoate + 2 H+ + NADH  (cytosol)
   Genes: (g.1690.peg.5841 or g.1690.peg.4136) or g.1690.peg.3132

2. 4-Aminobutyraldehyde:nad[c]+ oxidoreductase, EC 1.2.1.3
   4-Aminobutanal + H2O + NADP+ ⇌ 4-Aminobutanoate + 2 H+ + NADPH  (cytosol)
   Genes: g.1690.peg.4136 or g.1690.peg.5841

3. Aspartate 1-Decarboxylase, EC 4.1.1.11, 4.1.1.15
   L-aspartate + H+ → beta-alanine + CO2  (cytosol)
   Genes: 471854.5.4680.peg

4. Beta-Aminopropion Aldehyde:NAD+ Oxidoreductase
   beta-Aminopropion aldehyde + H2O + NAD+ → beta-alanine + 2 H+ + NADH  (cytosol)
   Genes: g.1690.peg.4136 or g.1690.peg.5841

Genes: g.1690.peg.5841, g.1690.peg.4136, g.1690.peg.3132, 471854.5.4680.peg